Vitamin digestion and absorption - Amphiprion ocellaris (clown anemonefish)
KEGG pathway aoce04977
Organism: Amphiprion ocellaris (clown anemonefish) (Eukaryotes > Animals > Fishes > other Teleostei)
The steps and any description are KEGG's general ones. This genome's genes are matched to them by orthology.
Class: Organismal Systems > Digestive system

[Interactions and regulation (reference wiring, genes placed by orthology)]
cubn binds amn.
Cyanocobalamin/Methylcobalamin/Cobamide coenzyme binds cubn.
Cyanocobalamin/Methylcobalamin/Cobamide coenzyme binds mmachc.
tcn2 binds Cyanocobalamin/Methylcobalamin/Cobamide coenzyme.
Retinol binds 111569706 [RBP2].

[Genes]
111575111: lecithin retinol acyltransferase-like [K00678; EC 2.3.1.135]
lrata (111582913): lecithin retinol acyltransferase a [K00678; EC 2.3.1.135]
si:dkey-30k22.5 (111582918): lecithin retinol acyltransferase family protein [K00678; EC 2.3.1.135]
btd (111573358): biotinidase [K01435; EC 3.5.1.12]
111574850: multidrug resistance-associated protein 1-like isoform X1 [K05665; EC 7.6.2.3]
abcc6a (111581306): multidrug resistance-associated protein 1 [K05665; EC 7.6.2.3]
abcc1 (111586248): multidrug resistance-associated protein 1 isoform X3 [K05665; EC 7.6.2.3]
abcd4 (111566659): ATP-binding cassette sub-family D member 4 isoform X1 [K05678; EC 7.6.2.8]
scarb1 (111574427): scavenger receptor class B member 1 isoform X1 [K13885]
slc5a6a (111564099): solute carrier family 5 (sodium-dependent multivitamin transporter), member 6 [K14386]
slc5a6b (111578601): solute carrier family 5 (sodium-dependent multivitamin transporter), member 6 [K14386]
apoba (111586299): apolipoprotein B [K14462]
slc19a1 (111580285): solute carrier family 19 (folate transporter), member 1 [K14609]
slc19a2 (111568149): solute carrier family 19 (thiamine transporter), member 2/3 [K14610]
slc19a3a (111573020): solute carrier family 19 (thiamine transporter), member 2/3 [K14610]
slc19a3b (111573021): solute carrier family 19 (thiamine transporter), member 2/3 [K14610]
111576745: solute carrier family 19 (thiamine transporter), member 2/3 [K14610]
slc23a1 (111563400): solute carrier family 23 (nucleobase transporter), member 1 [K14611]
slc23a4 (111567810): solute carrier family 23 (nucleobase transporter), member 1 [K14611]
si:dkey-106n21.1 (111572780): solute carrier family 23 (nucleobase transporter), member 1 [K14611]
slc46a1 (111585157): MFS transporter, PCFT/HCP family, solute carrier family 46 (folate transporter), member 1 [K14613]
cubn (111589192): cubilin [K14616]
lmbrd1 (111562971): LMBR1 domain-containing protein 1 [K14617]
mmachc (111564984): cyanocobalamin reductase / alkylcobalamin dealkylase [K14618; EC 1.16.1.6, 2.5.1.151]
tcn2 (111575836): transcobalamin-2 [K14619]
111564770: riboflavin transporter 2 [K14620]
slc52a3-1 (111572072): riboflavin transporter 2 [K14620]
111585005: riboflavin transporter 2 [K14620]
plb1 (111573275): phospholipase B1, membrane-associated-like [K14621; EC 3.1.1.4, 3.1.1.5]
111578341: phospholipase B1, membrane-associated-like isoform X1 [K14621; EC 3.1.1.4, 3.1.1.5]
si:dkey-177p2.18 (118470902): phospholipase B1, membrane-associated [K14621; EC 3.1.1.4, 3.1.1.5]
111569706: retinol binding protein 2 [K14622]
amn (111564677): protein amnionless [K18259]
